Isopentenyl diphosphate biosynthesis via DXP pathway in Psychrobacter fozii

Class: Isoprenoid biosynthesis. Proteins placed by automatic annotation (unreviewed entries).

Sub-pathway: isopentenyl diphosphate from 1-deoxy-D-xylulose 5-phosphate
Step 1 of 6: 1-deoxy-D-xylulose-5-phosphate reductoisomerase (EC 1.1.1.267). Genes: dxr (DFP82_102147, A0A2V4VMR0)
  2-C-methyl-D-erythritol 4-phosphate + NADP(+) = 1-deoxy-D-xylulose 5-phosphate + NADPH + H(+) [RHEA:13717]
Step 2 of 6: 2-C-methyl-D-erythritol 4-phosphate cytidylyltransferase (EC 2.7.7.60). Genes: ispD (DFP82_10538, A0A2V4VU74)
  2-C-methyl-D-erythritol 4-phosphate + CTP + H(+) = 4-CDP-2-C-methyl-D-erythritol + diphosphate [RHEA:13429]
Step 3 of 6: 4-(cytidine 5'-diphospho)-2-C-methyl-D-erythritol kinase (EC 2.7.1.148). Genes: ispE (DFP82_101292, A0A2V4UWR8)
  4-CDP-2-C-methyl-D-erythritol + ATP = 4-CDP-2-C-methyl-D-erythritol 2-phosphate + ADP + H(+) [RHEA:18437]
Step 4 of 6: 2-C-methyl-D-erythritol 2,4-cyclodiphosphate synthase (EC 4.6.1.12). Genes: ispF (DFP82_104100, A0A2V4VA27)
  4-CDP-2-C-methyl-D-erythritol 2-phosphate = 2-C-methyl-D-erythritol 2,4-cyclic diphosphate + CMP [RHEA:23864]
Step 5 of 6: (E)-4-hydroxy-3-methylbut-2-enyl-diphosphate synthase (flavodoxin) (EC 1.17.7.3). Genes: ispG (DFP82_10296, A0A2V4UIZ4)
  (2E)-4-hydroxy-3-methylbut-2-enyl diphosphate + oxidized [flavodoxin] + H2O + 2 H(+) = 2-C-methyl-D-erythritol 2,4-cyclic diphosphate + reduced [flavodoxin] [RHEA:43604]
Step 6 of 6: 4-hydroxy-3-methylbut-2-enyl diphosphate reductase (EC 1.17.7.4). Genes: ispH (DFP82_105192, A0A2V4V9A7)
  dimethylallyl diphosphate + 2 oxidized [2Fe-2S]-[ferredoxin] + H2O = (2E)-4-hydroxy-3-methylbut-2-enyl diphosphate + 2 reduced [2Fe-2S]-[ferredoxin] + 2 H(+) [RHEA:24825]
  isopentenyl diphosphate + 2 oxidized [2Fe-2S]-[ferredoxin] + H2O = (2E)-4-hydroxy-3-methylbut-2-enyl diphosphate + 2 reduced [2Fe-2S]-[ferredoxin] + 2 H(+) [RHEA:24488]
